Organism: Acer truncatum
Source: MapMan bin assignment (PLAZA 5.0)

Genes assigned to this bin (2):
- Atru.chr13.318
- Atru.chr4.2326

MapMan bin: Nutrient uptake > sulfur assimilation > sulfate assimilation > ATP sulfurylase (APS)
Identifier: 25.2.1.1
Parent bin: Nutrient uptake > sulfur assimilation > sulfate assimilation
